S-adenosyl-L-methionine biosynthesis in Amycolatopsis rifamycinica

Class: Amino-acid biosynthesis. Proteins placed by automatic annotation (unreviewed entries).

Sub-pathway: S-adenosyl-L-methionine from L-methionine
Step 1 of 1: methionine adenosyltransferase (EC 2.5.1.6). Genes: metK (DV20_10925, A0A066U433), metK (DV20_08570, A0A066U536)
  L-methionine + ATP + H2O = S-adenosyl-L-methionine + phosphate + diphosphate [RHEA:21080]
